LPS lipid A biosynthesis in Nocardia gamkensis

Class: Bacterial outer membrane biogenesis. Proteins placed by automatic annotation (unreviewed entries).

Member: glucosamine-1-phosphate N-acetyltransferase (EC 2.3.1.157); UDP-N-acetylglucosamine diphosphorylase (EC 2.7.7.23). Genes: glmU (HGB38_04315, A0A7X6L0J7)
  alpha-D-glucosamine 1-phosphate + acetyl-CoA = N-acetyl-alpha-D-glucosamine 1-phosphate + CoA + H(+) [RHEA:13725]
  N-acetyl-alpha-D-glucosamine 1-phosphate + UTP + H(+) = UDP-N-acetyl-alpha-D-glucosamine + diphosphate [RHEA:13509]
